# Tryptophan metabolism - Branchiostoma floridae (Florida lancelet)
KEGG pathway bfo00380
Organism: Branchiostoma floridae (Florida lancelet) (Eukaryotes > Animals > other Chordates > Cephalochordates)
Genes are placed on KEGG's reference pathway by orthology. The organism may not use every step.
Class: Metabolism > Amino acid metabolism

## Tryptophan metabolism, tryptophan => kynurenine => 2-aminomuconate (module M00038, complete in this genome)
1. L-Tryptophan => L-Formylkynurenine. L-Tryptophan + Oxygen <=> L-Formylkynurenine (R00678, EC 1.13.11.11, 1.13.11.52). Catalysed by tryptophan 2,3-dioxygenase: 118423797, 118419507; indoleamine 2,3-dioxygenase: 118431881.
2. L-Formylkynurenine => L-Kynurenine. L-Formylkynurenine + H2O <=> Formate + L-Kynurenine (R01959, EC 3.5.1.9). Catalysed by arylformamidase: 118420512.
3. L-Kynurenine => 3-Hydroxy-L-kynurenine. L-Kynurenine + Oxygen + NADPH + H+ <=> 3-Hydroxy-L-kynurenine + NADP+ + H2O (R01960, EC 1.14.13.9). Catalysed by kynurenine 3-monooxygenase: 118422288.
4. 3-Hydroxy-L-kynurenine => 3-Hydroxyanthranilate. 3-Hydroxy-L-kynurenine + H2O <=> 3-Hydroxyanthranilate + L-Alanine (R02668, EC 3.7.1.3). Catalysed by kynureninase: 118418061.
5. 3-Hydroxyanthranilate => 2-Amino-3-carboxymuconate semialdehyde. 3-Hydroxyanthranilate + Oxygen <=> 2-Amino-3-carboxymuconate semialdehyde (R02665, EC 1.13.11.6). Catalysed by 3-hydroxyanthranilate 3,4-dioxygenase: 118422082.
6. 2-Amino-3-carboxymuconate semialdehyde => 2-Aminomuconate semialdehyde. 2-Amino-3-carboxymuconate semialdehyde <=> 2-Aminomuconate semialdehyde + CO2 (R04323, EC 4.1.1.45). Catalysed by aminocarboxymuconate-semialdehyde decarboxylase: 118408339.
7. 2-Aminomuconate semialdehyde => 2-Aminomuconate. 2-Aminomuconate semialdehyde + NAD+ + H2O <=> 2-Aminomuconate + H+ + NADH (R03889, EC 1.2.1.32). Catalysed by aminomuconate-semialdehyde dehydrogenase: 118404262.

## Melatonin biosynthesis, animals, tryptophan => serotonin => melatonin (module M00037, partly present)
1. L-Tryptophan => 5-Hydroxy-L-tryptophan. Tetrahydrobiopterin + L-Tryptophan + Oxygen <=> 5-Hydroxy-L-tryptophan + Dihydrobiopterin + H2O (R01814, EC 1.14.16.4). Catalysed by tryptophan 5-monooxygenase: 118406289, 118406966.
2. 5-Hydroxy-L-tryptophan => Serotonin. 5-Hydroxy-L-tryptophan <=> Serotonin + CO2 (R02701, EC 4.1.1.28). Catalysed by aromatic-L-amino-acid/L-tryptophan decarboxylase: 118413733, 118413734, 118414917, 118412535, 118413499, 118413500, 118408309, 118420118, 118421733, 118423460.
3. Serotonin => N-Acetylserotonin. Reaction R02911. No gene is listed for this step.
4. N-Acetylserotonin => Melatonin. S-Adenosyl-L-methionine + N-Acetylserotonin <=> S-Adenosyl-L-homocysteine + Melatonin (R03130, EC 2.1.1.4). Catalysed by acetylserotonin O-methyltransferase: 118406542, 118407243.

## Further reactions
- L-Tryptophan => Tryptamine. L-Tryptophan <=> Tryptamine + CO2 (R00685, EC 4.1.1.105, 4.1.1.28). Catalysed by aromatic-L-amino-acid/L-tryptophan decarboxylase: 118413733, 118413734, 118414917, 118412535, 118413499, 118413500, 118408309, 118420118, 118421733, 118423460.
- 3-Hydroxyanthranilate => Cinnavalininate. 2 3-Hydroxyanthranilate + 4 Oxygen <=> Cinnavalininate + 2 Superoxide + 2 Hydrogen peroxide + 2 H+ (R02670, EC 1.11.1.6). Catalysed by catalase: 118406804.
- Indole-3-acetaldehyde => Indole-3-acetate. Indole-3-acetaldehyde + NAD+ + H2O <=> Indole-3-acetate + NADH + H+ (R02678, EC 1.2.1.3). Catalysed by aldehyde dehydrogenase (NAD+): 118406638, 118425787, 118426095; aldehyde dehydrogenase family 9 member A1: 118422089; aldehyde dehydrogenase family 7 member A1: 118409632.
- (Indol-3-yl)acetamide => Indole-3-acetate. (Indol-3-yl)acetamide + H2O <=> Indole-3-acetate + Ammonia (R03096, EC 3.5.1.4). Catalysed by amidase: 118416028, 118416030, 118416031, 118416906.
- L-Formylkynurenine => Formylanthranilate. L-Formylkynurenine + H2O <=> Formylanthranilate + L-Alanine (R03936, EC 3.7.1.3). Catalysed by kynureninase: 118418061.
- Formylanthranilate => Anthranilate. Formylanthranilate + H2O <=> Formate + Anthranilate (R00988, EC 3.5.1.9). Catalysed by arylformamidase: 118420512.
- L-Kynurenine => Anthranilate. L-Kynurenine + H2O <=> Anthranilate + L-Alanine (R00987, EC 3.7.1.3). Catalysed by kynureninase: 118418061.
- L-Kynurenine => 4-(2-Aminophenyl)-2,4-dioxobutanoate. L-Kynurenine + 2-Oxoglutarate <=> 4-(2-Aminophenyl)-2,4-dioxobutanoate + L-Glutamate (R01956, EC 2.6.1.7). Catalysed by kynurenine---oxoglutarate transaminase / cysteine-S-conjugate beta-lyase / glutamine---phenylpyruvate transaminase: 118420840; kynurenine/2-aminoadipate aminotransferase: 118419012, 118419877.
- 3-Hydroxy-L-kynurenine => 4-(2-Amino-3-hydroxyphenyl)-2,4-dioxobutanoate. 3-Hydroxy-L-kynurenine + 2-Oxoglutarate <=> 4-(2-Amino-3-hydroxyphenyl)-2,4-dioxobutanoate + L-Glutamate (R04171, EC 2.6.1.7). Catalysed by kynurenine---oxoglutarate transaminase / cysteine-S-conjugate beta-lyase / glutamine---phenylpyruvate transaminase: 118420840; kynurenine/2-aminoadipate aminotransferase: 118419012, 118419877.
- 3-Hydroxykynurenamine => 4,8-Dihydroxyquinoline. 3-Hydroxykynurenamine + Oxygen <=> 4,8-Dihydroxyquinoline + Ammonia + Hydrogen peroxide (R04907, EC 1.4.3.4). Catalysed by monoamine oxidase: 118415815, 118416172, 118426926, 118426927, 118427459, 118427513, 118427526, 118428461.
- 2-Oxoadipate => Glutaryl-CoA. 2-Oxoadipate + CoA + NAD+ <=> Glutaryl-CoA + CO2 + NADH + H+ (R01933, EC 1.2.1.-). Catalysed by dihydrolipoyl dehydrogenase: 118408598; 2-oxoglutarate dehydrogenase E2 component (dihydrolipoamide succinyltransferase): 118425082; 2-oxoadipate dehydrogenase E1 component: 118411503.
- Glutaryl-CoA => Crotonoyl-CoA. Glutaryl-CoA + Electron-transferring flavoprotein <=> Crotonoyl-CoA + Reduced electron-transferring flavoprotein + CO2 (R02488, EC 1.3.8.6). Catalysed by glutaryl-CoA dehydrogenase: 118432442.
- Crotonoyl-CoA => (S)-3-Hydroxybutanoyl-CoA. (S)-3-Hydroxybutanoyl-CoA <=> Crotonoyl-CoA + H2O (R03026, EC 4.2.1.17). Catalysed by enoyl-CoA hydratase: 118416087; enoyl-CoA hydratase / 3-hydroxyacyl-CoA dehydrogenase / 3,2-trans-enoyl-CoA isomerase: 118407380, 118430607; enoyl-CoA hydratase / long-chain 3-hydroxyacyl-CoA dehydrogenase: 118404846.
- (S)-3-Hydroxybutanoyl-CoA => Acetoacetyl-CoA. (S)-3-Hydroxybutanoyl-CoA + NAD+ <=> Acetoacetyl-CoA + NADH + H+ (R01975, EC 1.1.1.35). Catalysed by 3-hydroxyacyl-CoA dehydrogenase: 118410867; enoyl-CoA hydratase / 3-hydroxyacyl-CoA dehydrogenase / 3,2-trans-enoyl-CoA isomerase: 118407380, 118430607.
- Acetoacetyl-CoA => Acetyl-CoA. 2 Acetyl-CoA <=> CoA + Acetoacetyl-CoA (R00238, EC 2.3.1.9). Catalysed by acetyl-CoA C-acetyltransferase: 118413432, 118422406, 118422812.
- 5-Hydroxy-L-tryptophan => 5-Hydroxy-N-formylkynurenine. 5-Hydroxy-L-tryptophan + Oxygen <=> 5-Hydroxy-N-formylkynurenine (R02702, EC 1.13.11.52). Catalysed by indoleamine 2,3-dioxygenase: 118431881.
- 5-Hydroxy-N-formylkynurenine => 5-Hydroxykynurenine. 5-Hydroxy-N-formylkynurenine + H2O <=> 5-Hydroxykynurenine + Formate (R04911, EC 3.5.1.9). Catalysed by arylformamidase: 118420512.
- 5-Hydroxykynurenine => 5-Hydroxykynurenamine. 5-Hydroxykynurenamine + CO2 <=> 5-Hydroxykynurenine (R04909, EC 4.1.1.28). Catalysed by aromatic-L-amino-acid/L-tryptophan decarboxylase: 118413733, 118413734, 118414917, 118412535, 118413499, 118413500, 118408309, 118420118, 118421733, 118423460.
- 5-Hydroxykynurenamine => 4,6-Dihydroxyquinoline. 5-Hydroxykynurenamine + H2O + Oxygen <=> 4,6-Dihydroxyquinoline + Ammonia + Hydrogen peroxide + H2O (R04908, EC 1.4.3.4). Catalysed by monoamine oxidase: 118415815, 118416172, 118426926, 118426927, 118427459, 118427513, 118427526, 118428461.
- Serotonin => 5-Hydroxyindoleacetaldehyde. Serotonin + H2O + Oxygen <=> 5-Hydroxyindoleacetaldehyde + Ammonia + Hydrogen peroxide (R02908, EC 1.4.3.4). Catalysed by monoamine oxidase: 118415815, 118416172, 118426926, 118426927, 118427459, 118427513, 118427526, 118428461.
- 5-Hydroxyindoleacetaldehyde => 5-Hydroxyindoleacetate. 5-Hydroxyindoleacetaldehyde + NAD+ + H2O <=> 5-Hydroxyindoleacetate + H+ + NADH (R04903, EC 1.2.1.3). Catalysed by aldehyde dehydrogenase (NAD+): 118406638, 118425787, 118426095; aldehyde dehydrogenase family 9 member A1: 118422089; aldehyde dehydrogenase family 7 member A1: 118409632.
- 5-Hydroxyindoleacetate => 5-Methoxyindoleacetate. S-Adenosyl-L-methionine + 5-Hydroxyindoleacetate <=> S-Adenosyl-L-homocysteine + 5-Methoxyindoleacetate (R04905, EC 2.1.1.4). Catalysed by acetylserotonin O-methyltransferase: 118406542, 118407243.
- Serotonin => Formyl-5-hydroxykynurenamine. Serotonin + Oxygen <=> Formyl-5-hydroxykynurenamine (R02909, EC 1.13.11.52). Catalysed by indoleamine 2,3-dioxygenase: 118431881.
- Melatonin => Formyl-N-acetyl-5-methoxykynurenamine. Melatonin + Oxygen <=> Formyl-N-acetyl-5-methoxykynurenamine (R03628, EC 1.13.11.52). Catalysed by indoleamine 2,3-dioxygenase: 118431881.
- Tryptamine => Indole-3-acetaldehyde. Tryptamine + H2O + Oxygen <=> Indole-3-acetaldehyde + Ammonia + Hydrogen peroxide (R02173, EC 1.4.3.22, 1.4.3.4). Catalysed by monoamine oxidase: 118415815, 118416172, 118426926, 118426927, 118427459, 118427513, 118427526, 118428461; diamine oxidase: 118408402, 118417782, 118417844, 118418228, 118418426.

## Modules complete in this genome
- Tryptophan metabolism, tryptophan => kynurenine => 2-aminomuconate (M00038)
- NAD biosynthesis, tryptophan => quinolinate => NAD (M00912)
